Histidine metabolism in Aliivibrio fischeri MJ11
Subsystem of AGORA2 Aliivibrio fischeri MJ11, a genome-scale metabolic model of Aliivibrio fischeri MJ11, version 2.01. It holds 15 reactions and 15 genes.

1. ATP phosphoribosyltransferase, EC 2.4.2.17
   ATP + 5-Phospho-alpha-D-ribose 1-diphosphate => Diphosphate + 1-(5-Phosphoribosyl)-ATP  (cytosol)
   Genes: Aliivibrio_fischeri_MJ11__.RAST.CDS.1054

2. phosphoribosyl-ATP pyrophosphatase, EC 3.6.1.31
   H2O + 1-(5-Phosphoribosyl)-ATP => H+ + Diphosphate + 1-(5-Phosphoribosyl)-AMP  (cytosol)
   Genes: Aliivibrio_fischeri_MJ11__.RAST.CDS.1061 and Aliivibrio_fischeri_MJ11__.RAST.CDS.1061

3. phosphoribosyl-AMP cyclohydrolase, EC 3.5.4.19
   H2O + 1-(5-Phosphoribosyl)-AMP => 1-(5-Phosphoribosyl)-5-[(5-phosphoribosylamino)methylideneamino]imidazole-4-carboxamide  (cytosol)
   Genes: Aliivibrio_fischeri_MJ11__.RAST.CDS.1061 and Aliivibrio_fischeri_MJ11__.RAST.CDS.1061

4. 1-(5-phosphoribosyl)-5-[(5-phosphoribosylamino)methylideneamino)imidazole-4-carboxamide isomerase, EC 5.3.1.16
   1-(5-Phosphoribosyl)-5-[(5-phosphoribosylamino)methylideneamino]imidazole-4-carboxamide <=> 5-[(5-phospho-1-deoxyribulos-1-ylamino)methylideneamino]-1-(5-phosphoribosyl)imidazole-4-carboxamide  (cytosol)
   Genes: Aliivibrio_fischeri_MJ11__.RAST.CDS.1059

5. Imidazole-glycerol-3-phosphate synthase, EC 2.4.2.-
   L-glutamine + 5-[(5-phospho-1-deoxyribulos-1-ylamino)methylideneamino]-1-(5-phosphoribosyl)imidazole-4-carboxamide => 5-Amino-1-(5-Phospho-D-ribosyl)imidazole-4-carboxamide + D-erythro-1-(Imidazol-4-yl)glycerol 3-phosphate + L-glutamate + H+  (cytosol)
   Genes: (Aliivibrio_fischeri_MJ11__.RAST.CDS.178 or Aliivibrio_fischeri_MJ11__.RAST.CDS.1060) and (Aliivibrio_fischeri_MJ11__.RAST.CDS.1058 or Aliivibrio_fischeri_MJ11__.RAST.CDS.177)

6. imidazoleglycerol-phosphate dehydratase, EC 4.2.1.19
   D-erythro-1-(Imidazol-4-yl)glycerol 3-phosphate => H2O + 3-(Imidazol-4-yl)-2-oxopropyl phosphate  (cytosol)
   Genes: Aliivibrio_fischeri_MJ11__.RAST.CDS.1057

7. Histidinol-phosphate aminotransferase (EC 2.6.1.9)
   2-Oxoglutarate + L-Histidinol phosphate <=> L-glutamate + 3-(Imidazol-4-yl)-2-oxopropyl phosphate  (cytosol)
   Genes: unknown gene and Aliivibrio_fischeri_MJ11__.RAST.CDS.1056

8. histidinol-phosphatase, EC 3.1.3.15
   H2O + L-Histidinol phosphate => L-Histidinol + phosphate  (cytosol)
   Genes: Aliivibrio_fischeri_MJ11__.RAST.CDS.1057

9. L-histidinol:NAD+ oxidoreductase
   L-Histidinol + NAD+ <=> H+ + L-Histidinal + NADH  (cytosol)
   Genes: Aliivibrio_fischeri_MJ11__.RAST.CDS.1055

10. L-histidinal:NAD+ oxidoreductase
   H2O + L-Histidinal + NAD+ => 2 H+ + L-histidine + NADH  (cytosol)
   Genes: Aliivibrio_fischeri_MJ11__.RAST.CDS.1055

11. Histidase, EC 4.3.1.3
   L-histidine => Ammonium + Urocanate  (cytosol)
   Genes: Aliivibrio_fischeri_MJ11__.RAST.CDS.3094

12. Urocanase, EC 4.2.1.49
   H2O + Urocanate => 4-Imidazolone-5-propanoate  (cytosol)
   Genes: Aliivibrio_fischeri_MJ11__.RAST.CDS.3095

13. Imidazolonepropionase, EC 3.5.2.7
   4-Imidazolone-5-propanoate + H2O => N-Formimidoyl-L-glutamate + H+  (cytosol)
   Genes: Aliivibrio_fischeri_MJ11__.RAST.CDS.3097

14. formimidoylglutamase, EC 3.5.3.8
   N-Formimidoyl-L-glutamate + H2O + H+ => Formamide + L-glutamate  (cytosol)
   Genes: Aliivibrio_fischeri_MJ11__.RAST.CDS.3096

15. Imidazole Acetaldeyde Dehydrogenase, EC 1.2.1.3
   H2O + imidazole-4-acetaldehyde + NAD+ => 2 H+ + imidazol-4-ylacetate + NADH  (cytosol)
   Genes: Aliivibrio_fischeri_MJ11__.RAST.CDS.1741